One subsystem of EMBL GEMs Azoarcus toluclasticus ATCC 700605 MF63, a genome-scale metabolic model of Azoarcus toluclasticus ATCC 700605 MF63: 3 reactions and 2 genes.
The model file names no subsystems; reactions are grouped by the subsystem or pathway that their identifiers have in BiGG, VMH, KEGG or MetaCyc, so a group may be only a fragment of its pathway.

1. 3-hydroxycinnamic acid transport via proton symport, reversible
   3-hydroxycinnamic acid [extracellular space] + H+ [extracellular space] ⇌ 3-hydroxycinnamic acid [cytosol] + H+ [cytosol]
   Genes: WP_018990464.1

2. 3-(3-hydroxyphenyl)propionate transport via proton symport, reversible
   3-(3-hydroxy-phenyl)propionate [extracellular space] + H+ [extracellular space] ⇌ 3-(3-hydroxy-phenyl)propionate [cytosol] + H+ [cytosol]
   Genes: WP_018990464.1

3. 3-phenylpropionate transport via proton symport, reversible
   H+ [extracellular space] + Phenylpropanoate [extracellular space] ⇌ H+ [cytosol] + Phenylpropanoate [cytosol]
   Genes: WP_018992167.1

Genes: WP_018990464.1, WP_018992167.1

Subsystem: Putative Transporters